# Phenylalanine metabolism - Panicum hallii (Hall's panicgrass)
KEGG pathway phai00360
Organism: Panicum hallii (Hall's panicgrass) (Eukaryotes > Plants > Monocots > Grass family)
Genes are placed on KEGG's reference pathway by orthology. The organism may not use every step.
Class: Metabolism > Amino acid metabolism

## Reactions
- 5-Carboxy-2-pentenoyl-CoA => (3S)-3-Hydroxyadipyl-CoA. 5-Carboxy-2-pentenoyl-CoA + H2O <=> (3S)-3-Hydroxyadipyl-CoA (R06942, EC 4.2.1.17). Catalysed by enoyl-CoA hydratase: 112875413.
- (3S)-3-Hydroxyadipyl-CoA => 3-Oxoadipyl-CoA. (3S)-3-Hydroxyadipyl-CoA + NAD+ <=> 3-Oxoadipyl-CoA + NADH + H+ (R06941, EC 1.1.1.157). Catalysed by 3-hydroxybutyryl-CoA dehydrogenase: 112893865.
- Phenylpyruvate <=> L-Phenylalanine. L-Phenylalanine + 2-Oxoglutarate <=> Phenylpyruvate + L-Glutamate (R00694, EC 2.6.1.1, 2.6.1.5, 2.6.1.9). Catalysed by aspartate aminotransferase, chloroplastic: 112879399; tyrosine aminotransferase: 112885573, 112901542, 112902250, 112903204; histidinol-phosphate aminotransferase: 112889112; aspartate aminotransferase, cytoplasmic: 112893070; aspartate aminotransferase, mitochondrial: 112881683; bifunctional aspartate aminotransferase and glutamate/aspartate-prephenate aminotransferase: 112884505.
- Phenylpyruvate => 2-Hydroxyphenylacetate. Phenylpyruvate + Oxygen <=> 2-Hydroxyphenylacetate + CO2 (R01372, EC 1.13.11.27). Catalysed by 4-hydroxyphenylpyruvate dioxygenase: 112874603.
- Phenylpyruvate <=> 2-Hydroxy-3-phenylpropenoate (R01378, EC 5.3.2.1). Catalysed by phenylpyruvate tautomerase: 112886316, 112888876, 112897453, 112898041, 112903441.
- 2-Phenylacetamide => Phenylacetic acid. 2-Phenylacetamide + H2O <=> Phenylacetic acid + Ammonia (R02540, EC 3.5.1.4). Catalysed by amidase: 112879497, 112881457, 112895499.
- L-Phenylalanine => trans-Cinnamate. L-Phenylalanine <=> trans-Cinnamate + Ammonia (R00697, EC 4.3.1.24, 4.3.1.25). Catalysed by phenylalanine ammonia-lyase: 112873613, 112881643, 112881654, 112881665, 112890395, 112899882; phenylalanine/tyrosine ammonia-lyase: 112882472.
- L-Phenylalanine => Phenethylamine. L-Phenylalanine <=> Phenethylamine + CO2 (R00699, EC 4.1.1.28). Catalysed by aromatic-L-amino-acid/L-tryptophan decarboxylase: 112878703, 112888143, 112897228, 112897682, 112897684, 112901937, 112901938, 112902810, 112903284.
- Phenethylamine <=> Phenylacetaldehyde. Phenethylamine + Oxygen + H2O <=> Phenylacetaldehyde + Ammonia + Hydrogen peroxide (R02613, EC 1.4.3.21). Catalysed by primary-amine oxidase: 112880789, 112882601, 112894036, 112899482, 112899852.
